7-cyano-7-deazaguanine biosynthesis in Phyllobacterium brassicacearum

Class: Purine metabolism. Proteins placed by automatic annotation (unreviewed entries).

Member: 6-carboxytetrahydropterin synthase (EC 4.1.2.50). Genes: CU102_19015 (A0A2P7BJF9), CU102_04780 (A0A2P7BV91)
  7,8-dihydroneopterin 3'-triphosphate + H2O = 6-carboxy-5,6,7,8-tetrahydropterin + triphosphate + acetaldehyde + 2 H(+) [RHEA:27966]
Member: 7-carboxy-7-deazaguanine synthase (EC 4.3.99.3). Genes: queE (CU102_19010, A0A2P7BJF7)
  6-carboxy-5,6,7,8-tetrahydropterin + H(+) = 7-carboxy-7-carbaguanine + NH4(+) [RHEA:27974]
Member: 7-cyano-7-deazaguanine synthase (EC 6.3.4.20). Genes: queC (CU102_19005, A0A2P7BJG7)
  7-carboxy-7-carbaguanine + NH4(+) + 2 ATP = 7-cyano-7-carbaguanine + 2 AMP + 2 diphosphate + 2 H(+) [RHEA:27982]
